Isoprenoid biosynthesis in Fischerella NIES-3754

Genome GCF_001548455.1 (Cyanobacteriota); 11 of 18 orthologous groups present.

- GpsA, Glycerol-3-phosphate dehydrogenase (COG0240; EC 1.1.1.94): FIS3754_RS05625 (WP_062244862.1, 309 aa)
  (1) sn-glycerol 3-phosphate + NAD(+) = dihydroxyacetone phosphate + NADH + H(+). (2) sn-glycerol 3-phosphate + NADP(+) = dihydroxyacetone phosphate + NADPH + H(+)
- DAK1, Dihydroxyacetone kinase (COG2376; EC 2.7.1.29;EC 2.7.1.121): FIS3754_RS10685 (WP_062250546.1, 208 aa), FIS3754_RS10695 (WP_062246657.1, 357 aa)
  dihydroxyacetone + ATP = dihydroxyacetone phosphate + ADP + H(+); dihydroxyacetone + phosphoenolpyruvate = dihydroxyacetone phosphate + pyruvate
- GldA, Glycerol dehydrogenase (COG0371; EC 1.1.1.6): FIS3754_RS04120 (WP_062244094.1, 395 aa)
  glycerol + NAD(+) = dihydroxyacetone + NADH + H(+)
- LldD, Isopentenyl-diphosphate delta-isomerase (COG1304; EC 5.3.3.2): FIS3754_RS17190 (WP_062248347.1, 387 aa), FIS3754_RS23330 (WP_062250196.1, 349 aa)
  isopentenyl diphosphate = dimethylallyl diphosphate
- Dxr, 1-deoxy-D-xylulose 5-phosphate reductoisomerase (COG0743; EC 1.1.1.267): FIS3754_RS00940 (WP_009456040.1, 398 aa)
  2-C-methyl-D-erythritol 4-phosphate + NADP(+) = 1-deoxy-D-xylulose 5-phosphate + NADPH + H(+)
- IspA, Geranylgeranyl pyrophosphate synthase (COG0142; EC 2.5.1.10): FIS3754_RS06710 (WP_009458040.1, 323 aa), FIS3754_RS18750 (WP_062248807.1, 308 aa)
  isopentenyl diphosphate + (2E)-geranyl diphosphate = (2E,6E)-farnesyl diphosphate + diphosphate
- IspD, 2-C-methyl-D-erythritol 4-phosphate cytidylyltransferase (COG1211; EC 2.7.7.60): FIS3754_RS22955 (WP_071846786.1, 229 aa)
  2-C-methyl-D-erythritol 4-phosphate + CTP + H(+) = 4-CDP-2-C-methyl-D-erythritol + diphosphate
- IspE, 4-diphosphocytidyl-2-C-methyl-D-erythritol 2-phosphate synthase (COG1947; EC 2.7.1.148): FIS3754_RS13810 (WP_062247385.1, 315 aa)
  4-CDP-2-C-methyl-D-erythritol + ATP = 4-CDP-2-C-methyl-D-erythritol 2-phosphate + ADP + H(+)
- IspF, 2-C-methyl-D-erythritol 2,4-cyclodiphosphate synthase (COG0245; EC 4.6.1.12): FIS3754_RS00785 (WP_062242927.1, 159 aa)
  4-CDP-2-C-methyl-D-erythritol 2-phosphate = 2-C-methyl-D-erythritol 2,4-cyclic diphosphate + CMP
- IspG, 4-hydroxy-3-methylbut-2-enyl diphosphate synthase IspG/GcpE (COG0821; EC 1.17.7.1;EC 1.17.7.3): FIS3754_RS22985 (WP_062250097.1, 408 aa)
  (2E)-4-hydroxy-3-methylbut-2-enyl diphosphate + 2 oxidized [2Fe-2S]-[ferredoxin] + H2O = 2-C-methyl-D-erythritol 2,4-cyclic diphosphate + 2 reduced [2Fe-2S]-[ferredoxin] + H(+); (2E)-4-hydroxy-3-methylbut-2-enyl diphosphate + oxidized [flavodoxin] + H2O + 2 H(+) = 2-C-methyl-D-erythritol 2,4-cyclic diphosphate + reduced [flavodoxin]
- IspH, 4-Hydroxy-3-methylbut-2-enyl diphosphate reductase IspH (COG0761; EC 1.17.7.4): FIS3754_RS21475 (WP_062250827.1, 402 aa)
  (1) isopentenyl diphosphate + 2 oxidized [2Fe-2S]-[ferredoxin] + H2O = (2E)-4-hydroxy-3-methylbut-2-enyl diphosphate + 2 reduced [2Fe-2S]-[ferredoxin] + 2 H(+). (2) dimethylallyl diphosphate + 2 oxidized [2Fe-2S]-[ferredoxin] + H2O = (2E)-4-hydroxy-3-methylbut-2-enyl diphosphate + 2 reduced [2Fe-2S]-[ferredoxin] + 2 H(+)
Not found in this genome: GlpA (COG0578), PksG (COG3425), HMG1 (COG1257), ERG12 (COG1577), ERG8 (COG3890), MVD1 (COG3407), Idi (COG1443)
